Cellular responses to stimuli

Organism: Saccharomyces cerevisiae
Source: Reactome R-SCE-8953897; GO: cellular response to stimulus (GO:0051716)

Inferred computationally, by protein orthology, from the curated human pathway; names of forms and residue numbers follow that pathway's proteins.

Evidence (PubMed): 15709958

Contains the pathways:
- Cellular responses to stress
- Cellular responses to mechanical stimuli

Members (sub-pathways included) (102): APJ1, ASF1, AVO1, BCY1, BIT2, BIT61, BMH1, BMH2, BPT1, CCS1, CDC48, CTA1, CYC1, CYC7, CYC8, GCD11, GLR1, GTR1, GTR2, HDA1, HIR1, HIR3, HPC2, HSC82, HSF1, HSP82, IRE1, KAR2, KOG1, LST8, MCK1, MEC1, MKK1, MKK2, MRE11, MRK1, NCP1, NPL4, OMA1, OPI10, PBS2, PKC1, PKH2, RAD50, RHB1, RIM11, SAS2, SBA1, SCH9, SIR2, SIS1, SLT2, SOD1, SOD2, SRX1, SSA1, SSA2, SSA3, SSA4, SSB1, SSB2, SSC1, SSE1, SSE2, SSZ1, STE11, STE7, STI1, STV1, SUI2, SUI3, TEF1, TEL1, TOR2, TPK1, TPK2, TPK3, TSA1, TSA2, TSC11, UBX5, UFD1, VMA1, VMA10, VMA13, VMA16, VMA2, VMA3, VMA4, VMA5, VMA6, VMA7, VMA8, VMA9, VPH1, YCF1, YDJ1, YJL163C, YME1, YPK1, YPK3, ZUO1